Cationic antimicrobial peptide (CAMP) resistance - Streptomyces spinosirectus
KEGG pathway sspn01503
Organism: Streptomyces spinosirectus (Prokaryotes > Bacteria > Actinomycetota > Streptomyces)
Projected from a reference pathway through KEGG orthologs, so not all of it need apply to this organism.
Class: Human Diseases > Drug resistance: antimicrobial

## Genes
  LXH13_12490: N-acetylmuramoyl-L-alanine amidase [K01448; EC 3.5.1.28]
  LXH13_20480: peptidylprolyl isomerase [K03767; EC 5.2.1.8]
